Organism: Coffea canephora
Source: MapMan bin assignment (PLAZA 5.0)

Genes assigned to this bin (4):
Cc01_g21500, Cc02_g17740, Cc07_g08270, Cc08_g05030

MapMan bin: Protein homeostasis > proteolysis > serine-type peptidase activities > chloroplast Clp-type protease complex > proteolytic core component ClpP1/3-6
Identifier: 19.4.2.9.1
Parent bin: Protein homeostasis > proteolysis > serine-type peptidase activities > chloroplast Clp-type protease complex
